Glycine biosynthesis in Rhodococcus gordoniae

Class: Amino-acid biosynthesis. Proteins placed by automatic annotation (unreviewed entries).

Sub-pathway: glycine from L-serine
Step 1 of 1: glycine hydroxymethyltransferase (EC 2.1.2.1). Genes: glyA (NCTC13296_03947, A0A379M693)
  (6R)-5,10-methylene-5,6,7,8-tetrahydrofolate + glycine + H2O = (6S)-5,6,7,8-tetrahydrofolate + L-serine [RHEA:15481]
